AGORA2 Lachnospiraceae nov ERR1022429: Reactions with no subsystem
Organism: Lachnospiraceae nov ERR1022429
1 reaction.

1. bio1
   0.0030965 10-Formyltetrahydrofolate + 0.0030965 2-Demethylmenaquinone 8 + 0.0030965 5-Methyltetrahydrofolate + 0.0030965 acyl carrier protein + 0.025011 Peptidoglycan polymer (n subunits) + 0.0030965 Adenosylcobalamin + 0.42793 L-alanine + 0.0030965 S-Adenosyl-L-methionine + 0.2467 L-arginine + 0.20083 L-asparagine + 0.20083 L-aspartate + 40.1102 ATP + 0.0030965 calcium(2+) + 0.0030965 Chloride + 0.010648 cardiolipin (tetraoctadecanoyl, n-C18:0) + 0.010648 cardiolipin (14-methyl-hexadecanoyl, anteiso-C17) + 0.010648 cardiolipin (15-methyl-hexadecanoyl, iso-C17) + 0.0030965 CoA + 0.0030965 Co2+ + 0.084104 CTP + 0.0030965 Cu2+ + 0.076147 L-cysteine + 0.016678 dATP + 0.015364 dCTP + 0.015364 dGTP + DNA replication + 0.016678 dTTP + 0.0030965 FAD + 0.0030965 Fe2+ + 0.0030965 Fe3+ + 0.21909 L-glutamine + 0.21909 L-glutamate + 0.50987 Glycine + 0.001806 glycerol teichoic acid (n=45), linked, unsubstituted + 0.001806 glycerol teichoic acid (n=45), linked, D-ala substituted + 0.001806 glycerol teichoic acid (n=45), linked, glucose substituted + 0.0030965 Reduced glutathione + 0.13541 GTP + 35.5403 H2O + 0.079264 L-histidine + 0.2418 L-isoleucine + 0.0030965 potassium + 0.37539 L-leucine + 0.28544 L-lysine + 0.1278 L-methionine + 0.0030965 magnesium + 0.0030965 Mn2+ + 0.0030965 Menaquinone 8 + 0.0030965 NAD+ + 0.0030965 NADP+ + 0.010648 phosphatidylethanolamine (dioctadecanoyl, n-C18:0) + 0.010648 Phosphatidylethanolamine (14-methyl-hexadecanoyl, anteiso-C17) + 0.010648 Phosphatidylethanolamine (15-methyl-hexadecanoyl, iso-C17) + 0.010648 Phosphatidylglycerol (dioctadecanoyl, n-C18:0) + 0.010648 Phosphatidylglycerol (14-methyl-hexadecanoyl, anteiso-C17) + 0.010648 Phosphatidylglycerol (15-methyl-hexadecanoyl, iso-C17) + 0.15452 L-phenylalanine + 0.0030965 Protoheme + 0.18435 L-proline + Protein biosynthesis + 0.0030965 Putrescine + 0.0030965 Pyridoxal 5-phosphate + 0.0030965 Ubiquinone-8 + 0.0030965 Riboflavin + RNA transcription + 0.17946 L-serine + 0.0030965 Siroheme + 0.0030965 sulfate + 0.0030965 Spermidine + 0.001885 minor teichoic acid (acetylgalactosamine glucose phosphate, n=30) + 0.0030965 5,6,7,8-Tetrahydrofolate + 0.0030965 Thiamine diphosphate + 0.21107 L-threonine + 0.047202 L-tryptophan + 0.12068 L-tyrosine + 0.025011 Undecaprenyl diphosphate + 0.090832 UTP + 0.35223 L-valine + 0.0030965 Zinc => 0.025011 Peptidoglycan polymer (n-1 subunits) + 40 ADP + 0.0030965 apoprotein + Produced biomass + 0.0030965 Cobinamide + 0.0030965 5,6-Dimethylbenzimidazole + 40 H+ + 39.9969 phosphate + 0.4846 Diphosphate  (cytoplasm)